A KEGG organism pathway
Organism: Streptomyces reticuli (Prokaryotes > Bacteria > Actinomycetota > Streptomyces)
The steps and any description are KEGG's general ones. This genome's genes are matched to them by orthology.

Reactions
1-Hydroxymethylnaphthalene => 1-Naphthaldehyde. 1-Hydroxymethylnaphthalene + NAD+ <=> 1-Naphthaldehyde + NADH + H+ (R06917, EC 1.1.1.1). Catalysed by S-(hydroxymethyl)glutathione dehydrogenase / alcohol dehydrogenase: TUE45_02169, adhD_1 (TUE45_02893); acetaldehyde dehydrogenase / alcohol dehydrogenase: adhE_2 (TUE45_pSRc_0077); alcohol dehydrogenase, propanol-preferring: TUE45_pSRTUE45c_0069 (TUE45_pSRc_0069).
(2-Naphthyl)methanol => 2-Naphthaldehyde. (2-Naphthyl)methanol + NAD+ <=> 2-Naphthaldehyde + NADH + H+ (R06927, EC 1.1.1.1). Catalysed by S-(hydroxymethyl)glutathione dehydrogenase / alcohol dehydrogenase: TUE45_02169, adhD_1; acetaldehyde dehydrogenase / alcohol dehydrogenase: adhE_2; alcohol dehydrogenase, propanol-preferring: TUE45_pSRTUE45c_0069.

This pathway is Naphthalene degradation - Streptomyces reticuli.
KEGG pathway srw00626
Class: Metabolism > Xenobiotics biodegradation and metabolism
